A KEGG organism pathway
Organism: Shewanella avicenniae (Prokaryotes > Bacteria > other Gammaproteobacteria > Shewanella)
Genes are placed on KEGG's reference pathway by orthology. The organism may not use every step.
Only part of this genome's gene assignments is listed here.

## Reactions
* 1D-myo-Inositol 3-phosphate => myo-Inositol. 1D-myo-Inositol 3-phosphate + H2O <=> myo-Inositol + Orthophosphate (R01187, EC 3.1.3.25). Catalysed by myo-inositol-1(or 4)-monophosphatase: suhB (JYB87_06435).
* Inositol 1-phosphate => myo-Inositol. Inositol 1-phosphate + H2O <=> myo-Inositol + Orthophosphate (R01185, EC 3.1.3.25). Catalysed by myo-inositol-1(or 4)-monophosphatase: suhB.
* Glycerone phosphate => D-Glyceraldehyde 3-phosphate. D-Glyceraldehyde 3-phosphate <=> Glycerone phosphate (R01015, EC 5.3.1.1). Catalysed by triosephosphate isomerase (TIM): JYB87_04490.
* myo-Inositol 4-phosphate => myo-Inositol. myo-Inositol 4-phosphate + H2O <=> myo-Inositol + Orthophosphate (R01186, EC 3.1.3.25). Catalysed by myo-inositol-1(or 4)-monophosphatase: suhB.

The pathway described above: Inositol phosphate metabolism - Shewanella avicenniae
KEGG pathway savi00562
Class: Metabolism > Carbohydrate metabolism
